# Sulfur metabolism - Enterocloster clostridioformis
KEGG pathway eclf00920
Organism: Enterocloster clostridioformis (Prokaryotes > Bacteria > Clostridia > Enterocloster)
Derived from the reference map by orthology, which does not show that the pathway is active here.
Only part of this genome's gene assignments is listed here.
Class: Metabolism > Energy metabolism

## Cysteine biosynthesis, serine => cysteine (module M00021, complete in this genome)
1. L-Serine => O-Acetyl-L-serine. L-Serine + Acetyl-CoA <=> O-Acetyl-L-serine + CoA (R00586, EC 2.3.1.30). Catalysed by serine O-acetyltransferase: cysE (QMP25_26350).
2. O-Acetyl-L-serine + Hydrogen sulfide => L-Cysteine. O-Acetyl-L-serine + Hydrogen sulfide <=> L-Cysteine + Acetate (R00897, EC 2.5.1.47). Catalysed by cysteine synthase: cysK (QMP25_28790).

## Further reactions
- Sulfite <=> Hydrogen sulfide. Hydrogen sulfide + 3 NADP+ + 3 H2O <=> Sulfite + 3 NADPH + 3 H+ (R00858, EC 1.8.1.2). Catalysed by anaerobic sulfite reductase subunit C: asrC (QMP25_11520); anaerobic sulfite reductase subunit A: asrA (QMP25_11530); anaerobic sulfite reductase subunit B: asrB (QMP25_11525).
- 3'-Phosphoadenylyl sulfate => Adenylyl sulfate. 3'-Phosphoadenylyl sulfate + H2O <=> Adenylyl sulfate + Orthophosphate (R00508, EC 3.1.3.7). Catalysed by bifunctional oligoribonuclease and PAP phosphatase NrnA: QMP25_03005.
- Sulfite <=> Hydrogen sulfide. Sulfite + 3 NADH + 3 H+ <=> Hydrogen sulfide + 3 NAD+ + 3 H2O (R10146). Catalysed by anaerobic sulfite reductase subunit C: asrC; anaerobic sulfite reductase subunit A: asrA; anaerobic sulfite reductase subunit B: asrB.
- L-Homoserine => O-Succinyl-L-homoserine. Succinyl-CoA + L-Homoserine <=> CoA + O-Succinyl-L-homoserine (R01777, EC 2.3.1.46). Catalysed by homoserine O-succinyltransferase/O-acetyltransferase: metA (QMP25_04635).

## Modules complete in this genome
- Cysteine biosynthesis, serine => cysteine (M00021)
